MapMan bin: Protein translocation > mitochondrion > inner mitochondrion membrane TIM22 insertion system > component Tim13
Species: Punica granatum
Database: MapMan bin assignment (PLAZA 5.0)
Identifier: 23.2.4.5
Parent bin: Protein translocation > mitochondrion > inner mitochondrion membrane TIM22 insertion system

Genes assigned to this bin (1):
- PGR031G2868
